Cytoskeleton organisation > microtubular network > microtubule Tubulin heterodimer formation > gamma-Tubulin Ring Complex (gamma-TuRC) > component GCP2
Oryza brachyantha, MapMan bin assignment (PLAZA 5.0)

Identifier: 20.1.2.1.2
Parent bin: Cytoskeleton organisation > microtubular network > microtubule Tubulin heterodimer formation > gamma-Tubulin Ring Complex (gamma-TuRC)

Genes assigned to this bin (1):
- LOC102699585 (gamma-tubulin complex component 2)
